Galactose metabolism in Aequorivita aquimaris

Class: Carbohydrate metabolism. Proteins placed by automatic annotation (unreviewed entries).

Member: UDP-glucose 4-epimerase (EC 5.1.3.2). Genes: LS48_08290 (A0A137RHU7)
  UDP-alpha-D-glucose = UDP-alpha-D-galactose [RHEA:22168]
